Vesicle trafficking > ER export trafficking > vesicle tethering > TRAPP-I tethering complex > component TRAPPC6/TRS33
Coffea canephora, MapMan bin assignment (PLAZA 5.0)

Identifier: 22.1.3.1.6
Parent bin: Vesicle trafficking > ER export trafficking > vesicle tethering > TRAPP-I tethering complex

Genes assigned to this bin (3):
- Cc00_g29480
- Cc02_g32300
- Cc00_g16770
